# Phytohormone action > cytokinin > biosynthesis > adenylate isopentenyltransferase

Organism: Fragaria vesca
Source: MapMan bin assignment (PLAZA 5.0)

Genes assigned to this bin (5):
- FvH4_2g23840
- FvH4_3g05590
- FvH4_3g17710
- FvH4_4g14440
- FvH4_4g27230

Identifier: 11.4.1.1
Parent bin: Phytohormone action > cytokinin > biosynthesis
